A KEGG organism pathway
Organism: Pyramidobacter sp. YE332 (Prokaryotes > Bacteria > Synergistota > Pyramidobacter)
Projected from a reference pathway through KEGG orthologs, so not all of it need apply to this organism.

[Reactions]
(R)-2,3-Dihydroxy-3-methylbutanoate => 3-Methyl-2-oxobutanoic acid. (R)-2,3-Dihydroxy-3-methylbutanoate <=> 3-Methyl-2-oxobutanoic acid + H2O (R04441, EC 4.2.1.9). Catalysed by dihydroxy-acid dehydratase: ilvD (RAH42_03705).
(R)-2,3-Dihydroxy-3-methylpentanoate => (S)-3-Methyl-2-oxopentanoic acid. (R)-2,3-Dihydroxy-3-methylpentanoate <=> (S)-3-Methyl-2-oxopentanoic acid + H2O (R05070, EC 4.2.1.9). Catalysed by dihydroxy-acid dehydratase: ilvD.
(R)-2-Methylmalate => 2-Methylmaleate. (R)-2-Methylmalate <=> 2-Methylmaleate + H2O (R03896, EC 4.2.1.35). Catalysed by 3-isopropylmalate/(R)-2-methylmalate dehydratase large subunit: RAH42_03800, RAH42_10175; 3-isopropylmalate/(R)-2-methylmalate dehydratase small subunit: leuD (RAH42_03795), RAH42_10170.
2-Methylmaleate => D-erythro-3-Methylmalate. 2-Methylmaleate + H2O <=> D-erythro-3-Methylmalate (R03898, EC 4.2.1.35). Catalysed by 3-isopropylmalate/(R)-2-methylmalate dehydratase large subunit: RAH42_03800, RAH42_10175; 3-isopropylmalate/(R)-2-methylmalate dehydratase small subunit: leuD, RAH42_10170.
alpha-Isopropylmalate <=> 2-Isopropylmaleate. alpha-Isopropylmalate <=> 2-Isopropylmaleate + H2O (R03968, EC 4.2.1.33). Catalysed by 3-isopropylmalate/(R)-2-methylmalate dehydratase large subunit: RAH42_03800, RAH42_10175; 3-isopropylmalate/(R)-2-methylmalate dehydratase small subunit: leuD, RAH42_10170.
(2R,3S)-3-Isopropylmalate <=> 2-Isopropylmaleate. (2R,3S)-3-Isopropylmalate <=> 2-Isopropylmaleate + H2O (R04001, EC 4.2.1.33). Catalysed by 3-isopropylmalate/(R)-2-methylmalate dehydratase large subunit: RAH42_03800, RAH42_10175; 3-isopropylmalate/(R)-2-methylmalate dehydratase small subunit: leuD, RAH42_10170.

This pathway is Valine, leucine and isoleucine biosynthesis - Pyramidobacter sp. YE332.
KEGG pathway pyy00290
Class: Metabolism > Amino acid metabolism
